Pathway: Starch and sucrose metabolism - Archaeon GW2011_AR10
KEGG pathway agw00500
Organism: Archaeon GW2011_AR10 (Prokaryotes > Archaea > unclassified Archaea)
Derived from the reference map by orthology, which does not show that the pathway is active here.
Class: Metabolism > Carbohydrate metabolism

[Reactions]
  D-Glucose 1-phosphate <=> D-Glucose 6-phosphate (R08639, EC 5.4.2.2). Catalysed by phosphomannomutase / phosphoglucomutase: QT03_C0001G0998.
  D-Glucose 1-phosphate => CDP-glucose. CTP + D-Glucose 1-phosphate <=> Diphosphate + CDP-glucose (R00956, EC 2.7.7.33). Catalysed by glucose-1-phosphate cytidylyltransferase: QT03_C0001G0577.
  D-Glucose 6-phosphate <=> D-Fructose 6-phosphate (R00771, EC 5.3.1.9). Catalysed by glucose-6-phosphate isomerase, archaeal: QT03_C0001G0964.
